Methylglyoxal degradation in Mycena indigotica

Class: Secondary metabolite metabolism. Proteins placed by automatic annotation (unreviewed entries).

Sub-pathway: (R)-lactate from methylglyoxal
Step 1 of 2: lactoylglutathione lyase (EC 4.4.1.5). Genes: MIND_00973500 (A0A8H6W2X4)
  (R)-S-lactoylglutathione = methylglyoxal + glutathione [RHEA:19069]
Step 2 of 2: hydroxyacylglutathione hydrolase (EC 3.1.2.6). Genes: MIND_01070100 (A0A8H6VYV4)
  an S-(2-hydroxyacyl)glutathione + H2O = a 2-hydroxy carboxylate + glutathione + H(+) [RHEA:21864]
